ABC transporters - Kaistia sp. 32K
KEGG pathway kai02010
Organism: Kaistia sp. 32K (Prokaryotes > Bacteria > Alphaproteobacteria > Kaistia)
Derived from the reference map by orthology, which does not show that the pathway is active here.
Class: Environmental Information Processing > Membrane transport

The ATP-binding cassette (ABC) transporters form one of the largest known protein families, and are widespread in bacteria, archaea, and eukaryotes. They couple ATP hydrolysis to active transport of a wide variety of substrates such as ions, sugars, lipids, sterols, peptides, proteins, and drugs. The structure of a prokaryotic ABC transporter usually consists of three components; typically two integral membrane proteins each having six transmembrane segments, two peripheral proteins that bind and hydrolyze ATP, and a periplasmic (or lipoprotein) substrate-binding protein. Many of the genes for the three components form operons as in fact observed in many bacterial and archaeal genomes. On the other hand, in a typical eukaryotic ABC transporter, the membrane spanning protein and the ATP-binding protein are fused, forming a multi-domain protein with the membrane-spanning domain (MSD) and the nucleotide-binding domain (NBD).

Interactions and regulation (reference wiring, genes placed by orthology):
Key: -> activation, -| inhibition, => induced expression, =| repressed expression, --- binding, -+- dissociation, ..> indirect effect, -/- lost interaction, ... state change.
Sulfate/Thiosulfate is linked to the complex of cysA + K32_23120 [cysW]/K32_45980 [cysW] + K32_23130 [cysU]/K32_45970 [cysU] + K32_23140 [cysP] (relation type not given)
Orthophosphate is linked to the complex of pstB + pstA + pstC + pstS (relation type not given)
Orthophosphoric monoester is linked to the complex of phnC + phoE/phoT + phoD/K32_47580 [phnD] (relation type not given)
Taurine is linked to the complex of tauB + K32_33750 [tauC] + K32_33730 [tauA] (relation type not given)
Alkanesulfonate is linked to the complex of ssuB_1 group (ssuB_1, ssuB_2, ssuB_3, K32_46810 [ssuB]) + ssuC_1 group (ssuC_1, ssuC_2, K32_08620 [ssuC], K32_46800 [ssuC]) + K32_08010 [ssuA] group (K32_08010 [ssuA], K32_08630 [ssuA], K32_35330 [ssuA], K32_46790 [ssuA]) (relation type not given)
4-Amino-5-hydroxymethyl-2-methylpyrimidine/N-Formyl-4-amino-5-aminomethyl-2-methylpyrimidine is linked to the complex of K32_35290 [thiX] + K32_35280 [thiY] (relation type not given)
Spermidine/Putrescine is linked to the complex of potA1/potA_1/K32_07090 [potA] + K32_07080 [potB]/K32_21200 [potB]/K32_34030 [potB] + K32_07070 [potC]/K32_21190 [potC] + K32_21210 [potD]/K32_34040 [potD] (relation type not given)
Fe3+ is linked to the complex of fbpC/potA_2/K32_17870 [afuC] + fbpA3 group (fbpA3, hitB, K32_41780 [afuB], K32_43550 [afuB]) + fbpA group (fbpA, hitA, K32_41770 [afuA], K32_43530 [afuA]) (relation type not given)
Molybdate is linked to the complex of modC + K32_32200 [modB] + modA (relation type not given)
L-Amino acid is linked to the complex of K32_20220 [aapP] + K32_20210 [aapM]/K32_46850 [aapM] + K32_20200 [aapQ]/K32_46840 [aapQ] + K32_20190 [aapJ] group (K32_20190 [aapJ], K32_22480 [aapJ], K32_28490 [aapJ], K32_46830 [aapJ]) (relation type not given)
Lipoprotein is linked to the complex of lolD + K32_23160 [lolC_E_F] (relation type not given)
Putrescine is linked to the complex of potI + K32_04540 [potG] + K32_04530 [potF] + K32_04550 [potH] (relation type not given)
L-Arginine/L-Ornithine is linked to the complex of K32_10360 [aotP] + aotQ + K32_10390 [aotM] + argT (relation type not given)
Lipopolysaccharide is linked to the complex of K32_45620 [lptB] + K32_15540 [lptG] + K32_15550 [lptF] (relation type not given)
Heme is linked to the complex of ccmA + ccmB + cycZ (relation type not given)
Maltose/Maltodextrin is linked to K32_09020 [malK] group (K32_09020 [malK], K32_09220 [malK], K32_10140 [malK], K32_13490 [malK], K32_31040 [malK], K32_49940 [malK], K32_00090 [msmX], K32_00220 [msmX], K32_05890 [msmX], K32_06120 [msmX], K32_08690 [msmX], K32_13580 [msmX], K32_25810 [msmX], K32_31170 [msmX], K32_49600 [msmX]) (relation type not given)
Betaine/Choline/L-Proline is linked to the complex of opuAA/K32_22740 [proV]/K32_33980 [proV] + K32_22750 [proW]/K32_26230 [proW]/K32_33970 [proW] + proX/K32_22760 [proX]/K32_33960 [proX] (relation type not given)
Betaine/Choline/L-Proline is linked to the complex of K32_47890 [opuA] + K32_47880 [opuBD]/K32_47900 [opuBD] + K32_47910 [opuC] (relation type not given)
Galactose oligosaccharide/Cyclomaltodextrin/Maltodextrin is linked to K32_09020 [malK] group (relation type not given)
L-Valine/L-Leucine/L-Isoleucine is linked to the complex of livF group (livF, K32_06240 [livF], K32_16260 [livF], K32_29070 [livF], K32_38470 [livF]) + K32_06250 [livG] group (K32_06250 [livG], K32_08370 [livG], K32_16250 [livG], K32_29060 [livG], K32_38460 [livG]) + K32_06220 [livM] group (K32_06220 [livM], K32_08400 [livM], K32_16240 [livM], K32_29050 [livM], K32_38450 [livM]) + K32_06230 [livH] group (K32_06230 [livH], K32_08390 [livH], K32_16230 [livH], K32_19600 [livH], K32_29040 [livH], K32_38440 [livH]) + K32_06210 [livK] group (K32_06210 [livK], K32_08360 [livK], K32_16450 [livK], K32_29090 [livK], K32_29100 [livK], K32_38430 [livK]) (relation type not given)
Melibiose/Raffinose/Isomaltotriose is linked to the complex of K32_00090 [msmX] group (K32_00090 [msmX], K32_00220 [msmX], K32_05890 [msmX], K32_06120 [msmX], K32_08690 [msmX], K32_13580 [msmX], K32_25810 [msmX], K32_31170 [msmX], K32_49600 [msmX]) + yurM group (yurM, K32_05280 [msmG], K32_06090 [msmG], K32_07310 [msmG], K32_25700 [msmG], K32_28450 [msmG], K32_31060 [msmG], K32_38070 [msmG], K32_40580 [msmG], K32_47140 [msmG]) + K32_05290 [msmF] group (K32_05290 [msmF], K32_06810 [msmF], K32_07320 [msmF], K32_13210 [msmF], K32_25710 [msmF], K32_28460 [msmF], K32_31070 [msmF], K32_40570 [msmF], K32_47150 [msmF]) + K32_06790 [msmE] group (K32_06790 [msmE], K32_07330 [msmE], K32_13220 [msmE], K32_25720 [msmE], K32_28470 [msmE], K32_31080 [msmE], K32_38050 [msmE], K32_38090 [msmE], K32_47160 [msmE]) (relation type not given)
Mannitol/D-Sorbitol is linked to the complex of K32_09020 [malK] group + K32_49950 [smoG] + K32_49960 [smoF] + K32_49970 [smoE] (relation type not given)
D-Methionine is linked to the complex of metN_1/metN_2/metN1 + metI-1/K32_07960 [metI]/K32_09980 [metI] + K32_07980 [metQ] group (K32_07980 [metQ], K32_09970 [metQ], K32_41120 [metQ], K32_41130 [metQ]) (relation type not given)
Urea is linked to the complex of K32_04140 [urtE] + K32_04120 [urtD] + K32_04110 [urtC] + K32_04100 [urtB] + K32_04090 [urtA] (relation type not given)
Sucrose/Maltose/alpha,alpha-Trehalose is linked to aglK group (aglK, K32_00090 [msmX], K32_00220 [msmX], K32_05890 [msmX], K32_06120 [msmX], K32_08690 [msmX], K32_13580 [msmX], K32_25810 [msmX], K32_31170 [msmX], K32_49600 [msmX]) (relation type not given)
Oligopeptide is linked to K32_33040 [oppA] (relation type not given)
Dipeptide/Heme/5-Aminolevulinate is linked to the complex of dppF + K32_36570 [dppD] + dppC1 + dppB + K32_36530 [dppA] (relation type not given)
alpha,alpha-Trehalose/Maltose is linked to the complex of K32_09220 [malK] group (K32_09020 [malK], K32_09220 [malK], K32_10140 [malK], K32_13490 [malK], K32_31040 [malK], K32_49940 [malK]) + K32_04230 [thuG] + K32_04220 [thuF] + K32_04210 [thuE] (relation type not given)
Cellobiose is linked to K32_00090 [msmX] group (relation type not given)
alpha-1,5-L-Arabinobiose/alpha-1,5-L-Arabinotriose/alpha-1,5-L-Arabinotetraose is linked to K32_00090 [msmX] group (relation type not given)
Chitobiose is linked to K32_00090 [msmX] group (relation type not given)
Phospholipid is linked to the complex of K32_17450 [mlaF] + K32_17440 [mlaE] + K32_17460 [mlaD] (relation type not given)
Fe(III)hydroxamate is linked to the complex of K32_41830 [fhuD] + K32_41840 [fhuB] + fhuC (relation type not given)
D-Glucose/D-Mannose is linked to the complex of K32_00090 [msmX] group + K32_00230 [gtsC]/K32_13590 [gtsC] + K32_00240 [gtsB]/K32_13600 [gtsB] + K32_00250 [gtsA]/K32_13610 [gtsA] (relation type not given)
Adenosine/Inosine/Uridine is linked to the complex of K32_00350 [bmpA] group (K32_00350 [bmpA], K32_03390 [bmpA], K32_09480 [bmpA], K32_13140 [bmpA], K32_21750 [bmpA], K32_41340 [bmpA], K32_46300 [bmpA]) + K32_00400 [nupC] group (K32_00400 [nupC], K32_03420 [nupC], K32_09440 [nupC], K32_13170 [nupC], K32_21760 [nupC], K32_41310 [nupC], K32_46330 [nupC]) + K32_00360 [nupA] group (K32_00360 [nupA], K32_03400 [nupA], K32_09460 [nupA], K32_13150 [nupA], K32_21780 [nupA], K32_41330 [nupA], K32_46310 [nupA]) + K32_00390 [nupB] group (K32_00390 [nupB], K32_03410 [nupB], K32_09450 [nupB], K32_13160 [nupB], K32_21770 [nupB], K32_41320 [nupB], K32_46320 [nupB]) (relation type not given)
Fe2+/Manganese is linked to the complex of sitB + K32_28410 [sitD] + K32_28400 [sitC] + K32_28380 [sitA] (relation type not given)
L-Arabinose is linked to the complex of K32_40400 [araG] + K32_40390 [araH] + K32_40410 [araF] (relation type not given)
D-Xylose is linked to the complex of K32_07410 [xylG] + K32_07420 [xylH] + K32_07400 [xylF] (relation type not given)
AI-2/D-Ribose/D-Xylose is linked to the complex of xylG group (xylG, rbsA_2, rbsA_3, rbsA1_1, rbsA_4, rbsA_5, rbsA1_3, rbsA2_1, rbsA_7, rbsA_9, K32_03960 [rbsA], K32_03970 [rbsA], K32_05630 [rbsA], K32_05680 [rbsA], K32_07690 [rbsA], K32_14790 [rbsA], K32_23530 [rbsA], K32_26060 [rbsA], K32_33520 [rbsA], K32_38350 [rbsA], K32_40300 [rbsA], K32_40690 [rbsA], K32_46120 [rbsA], K32_47480 [rbsA], K32_50020 [rbsA]) + rbsC_3 group (rbsC_3, rbsC_1, rbsC_2, rbsC_4, rbsC_5, rbsC_6, rbsC_7, K32_00010 [rbsC], K32_03980 [rbsC], K32_03990 [rbsC], K32_05620 [rbsC], K32_05660 [rbsC], K32_05670 [rbsC], K32_05820 [rbsC], K32_07670 [rbsC], K32_07680 [rbsC], K32_09290 [rbsC], K32_10240 [rbsC], K32_14800 [rbsC], K32_23520 [rbsC], K32_25600 [rbsC], K32_32080 [rbsC], K32_33530 [rbsC], K32_36160 [rbsC], K32_36170 [rbsC], K32_37800 [rbsC], K32_38340 [rbsC], K32_38360 [rbsC], K32_40210 [rbsC], K32_40220 [rbsC], K32_40700 [rbsC], K32_40710 [rbsC], K32_40850 [rbsC], K32_41010 [rbsC], K32_41070 [rbsC], K32_41090 [rbsC], K32_41430 [rbsC], K32_41520 [rbsC], K32_41540 [rbsC], K32_47340 [rbsC], K32_47360 [rbsC], K32_47470 [rbsC]) + rbsB_1 group (rbsC_3, rbsB_1, rbsB_2, alsB, rbsB_3, rbsB_4, K32_00020 [rbsB], K32_03950 [rbsB], K32_05610 [rbsB], K32_05690 [rbsB], K32_05800 [rbsB], K32_05810 [rbsB], K32_06440 [rbsB], K32_07700 [rbsB], K32_09300 [rbsB], K32_10210 [rbsB], K32_14810 [rbsB], K32_24950 [rbsB], K32_25590 [rbsB], K32_26040 [rbsB], K32_32100 [rbsB], K32_33540 [rbsB], K32_34110 [rbsB], K32_36190 [rbsB], K32_38370 [rbsB], K32_40240 [rbsB], K32_40290 [rbsB], K32_40680 [rbsB], K32_41100 [rbsB], K32_41410 [rbsB], K32_41530 [rbsB], K32_47300 [rbsB]) (relation type not given)
D-Galactofuranose is linked to the complex of K32_07440 [ytfQ] + K32_07450 [ytfR] + K32_07460 [ytfT]/K32_07470 [ytfT] (relation type not given)
Cobalt ion is linked to the complex of K32_34400 [cbiQ] + K32_34420 [cbiM] + K32_34390 [cbiO] (relation type not given)
Nickel is linked to the complex of K32_34400 [cbiQ] + K32_34420 [cbiM] + K32_34390 [cbiO] + K32_34430 [cbiK] (relation type not given)
Biotin is linked to the complex of K32_37020 [bioN] + K32_37010 [bioM] + bioY/K32_39180 [bioY] (relation type not given)
D-Fructose is linked to the complex of K32_01280 [frcA]/K32_13400 [frcA] + frcC/K32_01290 [frcC] + frcB/K32_01300 [frcB] (relation type not given)
D-Rhamnose is linked to the complex of rbsA_1/rbsA1_2 + K32_00460 [rhaQ]/K32_33120 [rhaQ] + rhaP/lsrC + K32_00470 [rhaS]/K32_33130 [rhaS] (relation type not given)
Xylitol is linked to the complex of K32_22700 [xltA] + K32_22690 [xltB] + K32_22680 [xltC] (relation type not given)
AI-2 is linked to the complex of K32_08870 [lsrA] + K32_08890 [lsrD] + lsrC/K32_08880 [lsrC] + K32_08900 [lsrB] (relation type not given)
Biotin is linked to bioY/K32_39180 [bioY] (relation type not given)
sn-Glycerol 3-phosphate is linked to the complex of ugpC2 + ugpE_2 + ugpA + ugpB (relation type not given)
myo-Inositol is linked to the complex of K32_08130 [iatA]/K32_18170 [iatA] + K32_08120 [iatP]/K32_18180 [iatP] + K32_08140 [ibpA]/K32_18160 [ibpA] (relation type not given)
Glycerol is linked to the complex of K32_31600 [glpS] + K32_31630 [glpQ] + K32_31620 [glpP] + K32_31650 [glpV] + K32_31610 [glpT] (relation type not given)

Genes:
K32_23140: sulfate ABC transporter substrate-binding protein [K02048]
K32_45960: sulfate ABC transporter substrate-binding protein [K23163]
K32_23130: ABC transporter permease [K02046]
K32_45970: sulfate ABC transporter permease [K02046]
K32_23120: ABC transporter permease [K02047]
K32_45980: sulfate ABC transporter permease [K02047]
cysA (K32_45990): sulfate/thiosulfate import ATP-binding protein CysA [K02045; EC 7.3.2.3]
K32_33730: taurine ABC transporter substrate-binding protein [K15551]
K32_33750: taurine ABC transporter permease [K15552]
tauB (K32_33740): Taurine import ATP-binding protein TauB [K10831; EC 7.6.2.7]
K32_08010: ABC transporter substrate-binding protein [K15553]
K32_08630: nitrate ABC transporter substrate-binding protein [K15553]
K32_35330: ABC transporter substrate-binding protein [K15553]
K32_46790: ABC transporter substrate-binding protein [K15553]
ssuC_1 (K32_08020): sulfonate ABC transporter [K15554]
K32_08620: ABC transporter permease [K15554]
ssuC_2 (K32_35350): ABC transporter permease [K15554]
K32_46800: ABC transporter permease [K15554]
ssuB_1 (K32_08000): aliphatic sulfonates import ATP-binding protein SsuB [K15555; EC 7.6.2.14]
ssuB_2 (K32_08610): aliphatic sulfonates import ATP-binding protein SsuB [K15555; EC 7.6.2.14]
ssuB_3 (K32_35340): aliphatic sulfonate ABC transporter ATP-binding protein [K15555; EC 7.6.2.14]
K32_46810: ABC transporter ATP-binding protein [K15555; EC 7.6.2.14]
K32_35280: ABC transporter ATP-binding protein [K15598]
K32_35290: ABC transporter permease [K15599]
modA (K32_32230): molybdate ABC transporter substrate-binding protein [K02020]
K32_32200: molybdate ABC transporter permease [K02018]
modC (K32_32190): molybdenum import ATP-binding protein ModC [K02017; EC 7.3.2.5]
fbpA (K32_04620): iron ABC transporter substrate-binding protein [K02012]
K32_41770: iron ABC transporter substrate-binding protein [K02012]
K32_43530: ABC transporter substrate-binding protein [K02012]
hitA (K32_46720): iron ABC transporter substrate-binding protein [K02012]
fbpA3 (K32_04610): ABC transporter permease [K02011]
K32_41780: iron ABC transporter permease [K02011]
K32_43550: ABC transporter permease [K02011]
hitB (K32_46730): iron (III)-transporter permease HitB [K02011]
K32_17870: iron ABC transporter ATP-binding protein [K02010; EC 7.2.2.7]
fbpC (K32_41790): Fe(3+) ions import ATP-binding protein FbpC [K02010; EC 7.2.2.7]
potA_2 (K32_43540): spermidine/putrescine import ATP-binding protein PotA [K02010; EC 7.2.2.7]
K32_21210: spermidine/putrescine ABC transporter substrate-binding protein [K11069]
K32_34040: putrescine-binding periplasmic protein [K11069]
K32_07070: ABC transporter permease [K11070]
K32_21190: spermidine/putrescine ABC transporter permease [K11070]
K32_07080: ABC transporter permease [K11071]
K32_21200: spermidine/putrescine ABC transporter permease [K11071]
K32_34030: spermidine/putrescine ABC transporter permease [K11071]
K32_07090: ABC transporter ATP-binding protein [K11072; EC 7.6.2.11]
potA1 (K32_21180): spermidine/putrescine import ATP-binding protein PotA 1 [K11072; EC 7.6.2.11]
potA_1 (K32_34050): spermidine/putrescine import ATP-binding protein PotA [K11072; EC 7.6.2.11]
K32_04530: putrescine-binding periplasmic protein [K11073]
potI (K32_04560): putrescine ABC transporter permease [K11074]
K32_04550: putrescine/spermidine ABC transporter permease [K11075]
K32_04540: polyamine-transporting ATPase [K11076; EC 7.6.2.16]
K32_22760: ABC transporter substrate-binding protein [K02002]
proX (K32_26240): glycine betaine ABC transporter substrate-binding protein [K02002]
K32_33960: glycine/betaine ABC transporter substrate-binding protein [K02002]
K32_22750: ABC transporter permease [K02001]
K32_26230: glycine/betaine ABC transporter permease [K02001]
K32_33970: permease [K02001]
K32_22740: proline/glycine betaine ABC transporter ATP-binding protein [K02000; EC 7.6.2.9]
opuAA (K32_26280): putative glycine betaine/proline ABC transporter, ATP-binding protein [K02000; EC 7.6.2.9]
K32_33980: choline ABC transporter ATP-binding protein [K02000; EC 7.6.2.9]
K32_47910: ABC transporter substrate-binding protein [K05845]
K32_47880: ABC transporter [K05846]
K32_47900: ABC transporter permease [K05846]
K32_47890: ABC transporter ATP-binding protein [K05847; EC 7.6.2.9]
K32_09020: ABC transporter ATP-binding protein [K10111; EC 7.5.2.-]
K32_09220: ABC transporter ATP-binding protein [K10111; EC 7.5.2.-]
K32_10140: sugar ABC transporter ATP-binding protein [K10111; EC 7.5.2.-]
K32_13490: ABC transporter ATP-binding protein [K10111; EC 7.5.2.-]
K32_31040: sugar ABC transporter ATP-binding protein [K10111; EC 7.5.2.-]
K32_49940: sugar ABC transporter ATP-binding protein [K10111; EC 7.5.2.-]
K32_00090: ABC transporter ATP-binding protein [K10112; EC 7.5.2.-]
K32_00220: sugar ABC transporter ATP-binding protein [K10112; EC 7.5.2.-]
K32_05890: glycerol-3-phosphate ABC transporter ATP-binding protein [K10112; EC 7.5.2.-]
K32_06120: sugar ABC transporter ATP-binding protein [K10112; EC 7.5.2.-]
K32_08690: ABC transporter ATP-binding protein [K10112; EC 7.5.2.-]
K32_13580: ABC transporter ATP-binding protein [K10112; EC 7.5.2.-]
K32_25810: ABC transporter ATP-binding protein [K10112; EC 7.5.2.-]
K32_31170: ABC transporter ATP-binding protein [K10112; EC 7.5.2.-]
K32_49600: sugar ABC transporter ATP-binding protein [K10112; EC 7.5.2.-]
K32_06790: ABC transporter substrate-binding protein [K10117]
K32_07330: ABC transporter substrate-binding protein [K10117]
K32_13220: ABC transporter substrate-binding protein [K10117]
K32_25720: hypothetical protein [K10117]
K32_28470: sugar ABC transporter substrate-binding protein [K10117]
K32_31080: sugar ABC transporter substrate-binding protein [K10117]
K32_38050: hypothetical protein [K10117]
K32_38090: ABC transporter substrate-binding protein [K10117]
K32_47160: ABC transporter substrate-binding protein [K10117]
K32_05290: sugar ABC transporter permease [K10118]
K32_06810: ABC transporter permease [K10118]
K32_07320: sugar ABC transporter permease [K10118]
K32_13210: sugar-binding protein [K10118]
K32_25710: ABC transporter permease [K10118]
K32_28460: ABC transporter permease [K10118]
K32_31070: ABC transporter permease [K10118]
K32_40570: sugar ABC transporter permease [K10118]
K32_47150: ABC transporter permease [K10118]
K32_05280: sugar ABC transporter permease [K10119]
K32_06090: permease [K10119]
K32_07310: ABC transporter permease [K10119]
yurM (K32_13200): sugar ABC transporter permease [K10119]
K32_25700: ABC transporter permease [K10119]
K32_28450: ABC transporter permease [K10119]
K32_31060: ABC transporter permease [K10119]
K32_38070: sugar ABC transporter permease [K10119]
K32_40580: sugar ABC transporter permease [K10119]
K32_47140: ABC transporter permease [K10119]
K32_49970: sugar ABC transporter substrate-binding protein [K10227]
K32_49960: ABC transporter permease [K10228]
K32_49950: mannitol ABC transporter permease [K10229]
aglK (K32_04250): alpha-glucoside transport ATP-binding protein AglK [K10235]
K32_04210: ABC transporter substrate-binding protein [K10236]
K32_04220: sugar ABC transporter permease [K10237]
K32_04230: sugar ABC transporter permease [K10238]
K32_39240: sugar ABC transporter substrate-binding protein [K23545]
K32_39210: ribonucleotide-diphosphate reductase subunit alpha [K23546]
rbsA_6 (K32_39220): ribose import ATP-binding protein RbsA [K23547]
K32_32310: sugar ABC transporter substrate-binding protein [K10546]
K32_32290: ABC transporter permease [K10547]
K32_32300: xylose ABC transporter ATP-binding protein [K10548; EC 7.5.2.-]
K32_17460: ABC transporter substrate-binding protein [K02067]
K32_17440: toluene ABC transporter permease [K02066]
K32_17450: ABC transporter ATP-binding protein [K02065]
K32_00350: BMP family ABC transporter substrate-binding protein [K07335]
K32_03390: membrane protein [K07335]
K32_09480: ABC transporter substrate-binding protein [K07335]
K32_13140: ABC transporter substrate-binding protein [K07335]
K32_21750: BMP family ABC transporter substrate-binding protein [K07335]
K32_41340: BMP family ABC transporter substrate-binding protein [K07335]
K32_46300: BMP family ABC transporter substrate-binding protein [K07335]
K32_00390: ABC transporter permease [K23535]
K32_03410: ABC transporter permease [K23535]
K32_09450: ABC transporter permease [K23535]
K32_13160: ABC transporter permease [K23535]
K32_21770: ABC transporter permease [K23535]
K32_41320: ABC transporter permease [K23535]
K32_46320: ABC transporter permease [K23535]
K32_00400: ABC transporter permease [K23536]
K32_03420: ABC transporter permease [K23536]
K32_09440: ABC transporter permease [K23536]
K32_13170: ABC transporter permease [K23536]
K32_21760: ABC transporter permease [K23536]
K32_41310: ABC transporter permease [K23536]
K32_46330: ABC transporter permease [K23536]
K32_00360: ABC transporter [K23537]
K32_03400: ABC transporter [K23537]
K32_09460: ABC transporter ATP-binding protein [K23537]
K32_13150: ABC transporter ATP-binding protein [K23537]
K32_21780: ABC transporter [K23537]
K32_41330: sugar ABC transporter ATP-binding protein [K23537]
K32_46310: heme ABC transporter ATP-binding protein [K23537]
K32_00250: sugar ABC transporter substrate-binding protein [K17315]
K32_13610: sugar ABC transporter substrate-binding protein [K17315]
K32_00240: ABC transporter permease [K17316]
K32_13600: ABC transporter permease [K17316]
K32_00230: ABC transporter permease [K17317]
K32_13590: ABC transporter permease [K17317]
K32_00020: sugar ABC transporter substrate-binding protein [K10439]
K32_03950: ribose ABC transporter substrate-binding protein [K10439]
K32_05610: ribose ABC transporter substrate-binding protein [K10439]
K32_05690: sugar ABC transporter substrate-binding protein [K10439]
K32_05800: hypothetical protein [K10439]
K32_05810: hypothetical protein [K10439]
K32_06440: sugar ABC transporter substrate-binding protein [K10439]
K32_07700: ABC transporter substrate-binding protein [K10439]
K32_09300: LacI family transcriptional regulator [K10439]
K32_10210: sugar ABC transporter substrate-binding protein [K10439]
K32_14810: ABC transporter substrate-binding protein [K10439]
K32_24950: ABC transporter substrate-binding protein [K10439]
K32_25590: ABC transporter substrate-binding protein [K10439]
K32_26040: hypothetical protein [K10439]
rbsC_3 (K32_26050): ribose ABC transporter permease [K10439, K10440]
K32_32100: sugar ABC transporter substrate-binding protein [K10439]
K32_33540: sugar ABC transporter substrate-binding protein [K10439]
rbsB_1 (K32_33620): sugar ABC transporter substrate-binding protein [K10439]
K32_34110: D-ribose ABC transporter substrate-binding protein [K10439]
K32_36190: hypothetical protein [K10439]
rbsB_2 (K32_37810): D-ribose ABC transporter substrate-binding protein [K10439]
K32_38370: ABC transporter substrate-binding protein [K10439]
K32_40240: ribose ABC transporter substrate-binding protein [K10439]
K32_40290: sugar ABC transporter substrate-binding protein [K10439]
K32_40680: ABC transporter substrate-binding protein [K10439]
alsB (K32_40860): D-allose-binding periplasmic protein [K10439]
K32_41100: hypothetical protein [K10439]
K32_41410: ABC transporter substrate-binding protein [K10439]
K32_41530: sugar ABC transporter substrate-binding protein [K10439]
rbsB_3 (K32_46110): sugar ABC transporter substrate-binding protein [K10439]
K32_47300: ABC transporter substrate-binding protein [K10439]
rbsB_4 (K32_47490): sugar ABC transporter substrate-binding protein [K10439]
K32_00010: ABC transporter permease [K10440]
K32_03980: ABC transporter permease [K10440]
K32_03990: ABC transporter permease [K10440]
K32_05620: monosaccharide-transporting ATPase [K10440]
K32_05660: ABC transporter permease [K10440]
K32_05670: hypothetical protein [K10440]
K32_05820: sugar ABC transporter permease [K10440]
rbsC_1 (K32_06420): ribose ABC transporter permease [K10440]
K32_07670: ABC transporter permease [K10440]
K32_07680: membrane protein [K10440]
K32_09290: monosaccharide-transporting ATPase [K10440]
rbsC_2 (K32_10230): sugar ABC transporter permease [K10440]
K32_10240: ABC transporter permease [K10440]
K32_14800: monosaccharide-transporting ATPase [K10440]
K32_23520: sugar ABC transporter permease [K10440]
K32_25600: sugar ABC transporter permease [K10440]
K32_32080: sugar ABC transporter permease [K10440]
K32_33530: sugar ABC transporter permease [K10440]
rbsC_4 (K32_33600): ribose import permease protein RbsC [K10440]
rbsC_5 (K32_34130): ribose ABC transporter permease [K10440]
K32_36160: sugar ABC transporter permease [K10440]
K32_36170: hypothetical protein [K10440]
K32_37800: sugar ABC transporter permease [K10440]
K32_38340: ABC transporter permease [K10440]
K32_38360: ABC transporter permease [K10440]
K32_40210: ABC transporter permease [K10440]
K32_40220: sugar ABC transporter permease [K10440]
K32_40700: ABC transporter permease [K10440]
K32_40710: ABC transporter permease [K10440]
K32_40850: ribose ABC transporter permease [K10440]
K32_41010: monosaccharide-transporting ATPase [K10440]
K32_41070: sugar transporter permease [K10440]
K32_41090: autoinducer 2 ABC transporter permease LsrC [K10440]
K32_41430: ribose ABC transporter permease [K10440]
K32_41520: ABC transporter permease [K10440]
K32_41540: ABC transporter permease [K10440]
rbsC_6 (K32_46130): dolichyl-phosphate beta-glucosyltransferase [K10440]
K32_47340: ribose ABC transporter permease [K10440]
K32_47360: ABC transporter permease [K10440]
rbsC_7 (K32_47460): ribose ABC transporter permease [K10440]
K32_47470: sugar ABC transporter permease [K10440]
K32_03960: ABC transporter [K10441; EC 7.5.2.7]
K32_03970: ABC transporter [K10441; EC 7.5.2.7]
K32_05630: sugar ABC transporter ATP-binding protein [K10441; EC 7.5.2.7]
K32_05680: ABC transporter ATP-binding protein [K10441; EC 7.5.2.7]
xylG (K32_05790): xylose import ATP-binding protein XylG [K10441; EC 7.5.2.7]
rbsA_2 (K32_06430): ribose import ATP-binding protein RbsA [K10441; EC 7.5.2.7]
K32_07690: sugar ABC transporter ATP-binding protein [K10441; EC 7.5.2.7]
rbsA_3 (K32_10220): ribose import ATP-binding protein RbsA [K10441; EC 7.5.2.7]
K32_14790: ABC transporter ATP-binding protein [K10441; EC 7.5.2.7]
K32_23530: sugar ABC transporter ATP-binding protein [K10441; EC 7.5.2.7]
rbsA1_1 (K32_25610): ribose import ATP-binding protein RbsA 1 [K10441; EC 7.5.2.7]
K32_26060: sugar ABC transporter ATP-binding protein [K10441; EC 7.5.2.7]
K32_33520: sugar ABC transporter ATP-binding protein [K10441; EC 7.5.2.7]
rbsA_4 (K32_33610): sugar ABC transporter ATP-binding protein [K10441; EC 7.5.2.7]
rbsA_5 (K32_34120): sugar ABC transporter ATP-binding protein [K10441; EC 7.5.2.7]
rbsA1_3 (K32_36180): ribose import ATP-binding protein RbsA 1 [K10441; EC 7.5.2.7]
rbsA2_1 (K32_37820): ribose import ATP-binding protein RbsA 2 [K10441; EC 7.5.2.7]
K32_38350: ABC transporter ATP-binding protein [K10441; EC 7.5.2.7]
rbsA_7 (K32_40230): ribose import ATP-binding protein RbsA [K10441; EC 7.5.2.7]
K32_40300: sugar ABC transporter [K10441; EC 7.5.2.7]
K32_40690: ABC transporter ATP-binding protein [K10441; EC 7.5.2.7]
rbsA_9 (K32_41420): ribose import ATP-binding protein RbsA [K10441; EC 7.5.2.7]
K32_46120: sugar ABC transporter ATP-binding protein [K10441; EC 7.5.2.7]
K32_47480: sugar ABC transporter ATP-binding protein [K10441; EC 7.5.2.7]
K32_50020: ABC transporter permease [K10441; EC 7.5.2.7]
K32_40410: L-arabinose-binding periplasmic protein [K10537]
K32_40390: L-arabinose ABC transporter permease AraH [K10538]
K32_40400: L-arabinose ABC transporter ATP-binding protein AraG [K10539; EC 7.5.2.12]
K32_07440: sugar ABC transporter substrate-binding protein [K23508]
K32_07460: sugar ABC transporter permease [K23509]
K32_07470: sugar ABC transporter permease [K23509]
K32_07450: sugar ABC transporter ATP-binding protein [K10820; EC 7.5.2.9]
K32_07400: ABC transporter substrate-binding protein [K10543]
K32_07420: ABC transporter permease [K10544]
K32_07410: ABC transporter ATP-binding protein [K10545; EC 7.5.2.10]
K32_01300: sugar ABC transporter substrate-binding protein [K10552]
frcB (K32_13380): sugar ABC transporter [K10552]
K32_01290: ABC transporter permease [K10553]
frcC (K32_13390): ABC transporter permease [K10553]
K32_01280: ABC transporter ATP-binding protein [K10554]
K32_13400: sugar ABC transporter ATP-binding protein [K10554]
K32_00470: rhamnose ABC transporter substrate-binding protein [K10559]
K32_33130: rhamnose ABC transporter substrate-binding protein [K10559]
rhaP (K32_00450): sugar ABC transporter permease [K10560]
lsrC (K32_33110): autoinducer 2 ABC transporter permease LsrC [K10556, K10560]
K32_00460: monosaccharide-transporting ATPase [K10561]
K32_33120: ribose ABC transporter permease [K10561]
rbsA_1 (K32_00440): ribose import ATP-binding protein RbsA [K10562; EC 7.5.2.-]
rbsA1_2 (K32_33100): ribose import ATP-binding protein RbsA 1 [K10562; EC 7.5.2.-]
K32_22680: sugar ABC transporter substrate-binding protein [K17205]
K32_22690: sugar ABC transporter permease [K17206]
K32_22700: enolase [K17207]
K32_08140: LacI family transcriptional regulator [K17208]
K32_18160: LacI family transcriptional regulator [K17208]
K32_08120: sugar ABC transporter permease [K17209]
K32_18180: sugar ABC transporter permease [K17209]
K32_08130: ribose ABC transporter ATP-binding protein [K17210]
K32_18170: ribose ABC transporter ATP-binding protein [K17210]
K32_31650: ABC transporter substrate-binding protein [K17321]
K32_31620: ABC transporter permease [K17322]
K32_31630: sugar ABC transporter permease [K17323]
K32_31600: ABC transporter ATP-binding protein [K17324]
K32_31610: ABC transporter ATP-binding protein [K17325]
ugpB (K32_24810): sn-glycerol 3-phosphate ABC transporter substrate-binding protein [K05813]
ugpA (K32_24800): glycerol-3-phosphate transporter permease [K05814]
ugpE_2 (K32_24790): sn-glycerol-3-phosphate transport system permease protein UgpE [K05815]
ugpC2 (K32_24780): sn-glycerol-3-phosphate import ATP-binding protein UgpC 2 [K05816; EC 7.6.2.10]
pstS (K32_02520): phosphate-binding protein PstS [K02040]
pstC (K32_02530): phosphate transport system permease protein [K02037]
pstA (K32_02540): phosphate transport system permease protein PstA [K02038]
pstB (K32_02550): phosphate import ATP-binding protein PstB [K02036; EC 7.3.2.1]
phoD (K32_05090): phosphonate ABC transporter substrate-binding protein [K02044]
K32_47580: phosphonate ABC transporter substrate-binding protein [K02044]
phoE (K32_05100): phosphonate ABC transporter, permease protein PhnE [K02042]
phoT (K32_05110): phosphonate ABC transporter, permease protein PhnE [K02042]
phnC (K32_05080): phosphonates import ATP-binding protein PhnC [K02041; EC 7.3.2.2]
K32_20190: amino acid ABC transporter substrate-binding protein [K09969]
K32_22480: amino acid ABC transporter substrate-binding protein [K09969]
K32_28490: amino acid ABC transporter substrate-binding protein [K09969]
K32_46830: amino acid ABC transporter substrate-binding protein [K09969]
K32_20200: amino acid ABC transporter permease [K09970]
K32_46840: amino acid ABC transporter permease [K09970]
K32_20210: hypothetical protein [K09971]
K32_46850: amino acid ABC transporter permease [K09971]
K32_20220: arginine ABC transporter ATP-binding protein [K09972; EC 7.4.2.1]
argT (K32_10370): ABC transporter substrate-binding protein [K10022]
K32_10390: ABC transporter permease [K10023]
aotQ (K32_10380): arginine/ornithine transporter AotQ [K10024]
K32_10360: histidine transport ATP-binding protein HisP [K10025; EC 7.4.2.1]
K32_06210: amino acid ABC transporter substrate-binding protein [K01999]
K32_08360: branched-chain amino acid ABC transporter substrate-binding protein [K01999]
K32_16450: ABC transporter substrate-binding protein [K01999]
K32_29090: branched chain amino acid ABC transporter substrate-binding protein [K01999]
K32_29100: branched chain amino acid ABC transporter substrate-binding protein [K01999]
K32_38430: ABC transporter substrate-binding protein [K01999]
K32_06230: branched-chain amino acid ABC transporter permease [K01997]
K32_08390: branched-chain amino acid ABC transporter permease [K01997]
K32_16230: branched-chain amino acid ABC transporter permease [K01997]
K32_19600: branched-chain amino acid ABC transporter permease [K01997]
K32_29040: branched-chain amino acid ABC transporter permease [K01997]
K32_38440: branched-chain amino acid ABC transporter permease [K01997]
K32_06220: branched-chain amino acid ABC transporter permease [K01998]
K32_08400: branched-chain amino acid ABC transporter permease [K01998]
K32_16240: branched-chain amino acid ABC transporter permease [K01998]
K32_29050: branched-chain amino acid ABC transporter permease [K01998]
K32_38450: branched-chain amino acid ABC transporter permease [K01998]
K32_06250: ABC transporter ATP-binding protein [K01995]
K32_08370: ABC transporter ATP-binding protein [K01995]
K32_16250: ABC transporter ATP-binding protein [K01995]
K32_29060: ABC transporter ATP-binding protein [K01995]
K32_38460: ABC transporter ATP-binding protein [K01995]
K32_06240: ABC transporter ATP-binding protein [K01996]
livF (K32_08380): ABC transporter ATP-binding protein [K01996]
K32_16260: ABC transporter ATP-binding protein [K01996]
K32_29070: ABC transporter ATP-binding protein [K01996]
K32_38470: ABC transporter ATP-binding protein [K01996]
K32_07980: lipoprotein [K02073]
K32_09970: hypothetical protein [K02073]
K32_41120: lipoprotein [K02073]
K32_41130: lipoprotein [K02073]
K32_07960: metal ABC transporter permease [K02072]
K32_09980: D-methionine ABC transporter [K02072]
metI-1 (K32_41160): D-methionine ABC transporter permease [K02072]
metN_1 (K32_07970): methionine import ATP-binding protein MetN [K02071]
metN_2 (K32_09990): methionine import ATP-binding protein MetN [K02071]
metN1 (K32_41150): methionine import ATP-binding protein MetN 1 [K02071]
K32_04090: urea ABC transporter substrate-binding protein [K11959]
K32_04100: branched-chain amino acid ABC transporter permease [K11960]
K32_04110: urea ABC transporter permease subunit UrtC [K11961]
K32_04120: ABC transporter ATP-binding protein [K11962]
K32_04140: ABC transporter ATP-binding protein [K11963]
K32_33040: hypothetical protein [K15580]
K32_36530: ABC transporter substrate-binding protein [K12368]
dppB (K32_36550): peptide ABC transporter permease [K12369]
dppC1 (K32_36560): peptide ABC transporter permease [K12370]
K32_36570: ABC transporter ATP-binding protein [K12371]
dppF (K32_36580): ABC transporter ATP-binding protein [K12372]
K32_48010: ABC transporter substrate-binding protein [K13893]
K32_48020: ABC transporter substrate-binding protein [K13893]
K32_48000: microcin C ABC transporter permease YejB [K13894]
K32_47990: ABC transporter permease [K13895]
K32_47980: ABC transporter ATP-binding protein [K13896]
K32_41830: ABC transporter substrate-binding protein [K23227]
K32_41840: Fe3+-hydroxamate ABC transporter permease FhuB [K23228]
fhuC (K32_41860): iron-hydroxamate transporter ATP-binding protein [K10829; EC 7.2.2.16]
K32_28380: metal ABC transporter substrate-binding protein [K11604]
K32_28400: membrane protein [K11605]
K32_28410: membrane protein [K11606]
sitB (K32_28390): manganese transporter [K11607]
K32_34420: cobalt transporter CbiM [K02007]
K32_34400: hypothetical protein [K02008]
K32_34390: energy-coupling factor ABC transporter ATP-binding protein [K02006]
K32_34430: lipoprotein [K10094]
K32_34410: hypothetical protein [K16915]
bioY (K32_37030): BioY family transporter [K03523]
K32_39180: biotin biosynthesis protein BioY [K03523]
K32_37020: cobalt ABC transporter [K16783]
K32_37010: putative ABC transporter ATP-binding protein [K16784; EC 7.6.2.-]
K32_08900: sugar ABC transporter substrate-binding protein [K10555]
K32_08880: sugar ABC transporter permease [K10556]
K32_08890: sugar ABC transporter permease [K10557]
K32_08870: sugar ABC transporter ATP-binding protein [K10558]
K32_23160: ABC transporter permease [K09808]
lolD (K32_23150): lipoprotein-releasing system ATP-binding protein LolD [K09810; EC 7.6.2.-]
ccmD (K32_43480): heme exporter protein D [K02196]
cycZ (K32_43490): heme exporter protein C [K02195]
ccmB (K32_42950): heme exporter protein B [K02194]
ccmA (K32_42940): cytochrome c biogenesis ATP-binding export protein CcmA [K02193; EC 7.6.2.5]
K32_15550: LPS export ABC transporter permease LptF [K07091]
K32_15540: LPS export ABC transporter permease LptG [K11720]
K32_45620: hypothetical protein [K06861; EC 7.5.2.5]
K32_39570: cell division protein FtsX [K09811]
K32_39560: cell division ATP-binding protein FtsE [K09812]
K32_40180: ABC transporter ATP-binding protein [K11085; EC 7.5.2.6]
K32_19480: ABC transporter ATP-binding protein/permease [K24821]
K32_32840: ABC transporter ATP-binding protein/permease [K18893]
K32_32850: ABC transporter ATP-binding protein/permease [K18893]
K32_18900: ABC transporter ATP-binding protein [K12536]
K32_16540: thiol reductant ABC exporter subunit CydC [K16012]
K32_16530: thiol reductant ABC exporter subunit CydD [K16013]
macB (K32_25210): macrolide export ATP-binding/permease protein MacB [K05685; EC 7.6.2.-]
K32_10960: ATP-binding protein [K02471]
K32_43400: ABC transporter [K02471]

Compounds on the reference map, across all species:
Orthophosphate; L-Glutamate; D-Glucose; Heme; Manganese; Glycine; Zinc cation; L-Alanine; L-Lysine; L-Aspartate; Glutathione; Sulfate; L-Arginine; L-Glutamine; L-Serine; Copper; L-Ornithine; L-Phenylalanine; Urea; Nitrite; Sucrose; sn-Glycerol 3-phosphate; D-Fructose; Oligopeptide; Dipeptide; Choline; Glycerol; Biotin; D-Ribose; L-Leucine; Putrescine; L-Histidine; myo-Inositol; N-Acetyl-D-glucosamine; L-Proline; L-Amino acid; D-Mannose; Cobalt ion; D-Xylose; L-Valine; Cellobiose; L-Threonine; Maltose; Adenosine; Lactose; Nitrate; Taurine; Riboflavin; L-Arabinose; HCO3-; Nickel; Inosine; Uridine; Spermidine; Thiosulfate; Deoxyguanosine; D-Galacturonate; Lipopolysaccharide; Thiamine; Xylitol; Guanosine; Mannitol; L-Isoleucine; 5-Aminolevulinate; Pectate; Cytidine; Carnitine; L-Cystine; Raffinose; Erythritol; Deoxyuridine; Deoxyadenosine; Betaine; D-Sorbitol; D-Methionine; Phospholipid; Deoxycytidine; Choline sulfate; Cyclomaltodextrin; alpha,alpha-Trehalose; Orthophosphoric monoester; Hydroxyproline; Inositol 1-phosphate; 4-Trimethylammoniobutanoate; 4-Amino-5-hydroxymethyl-2-methylpyrimidine; Sodium cation; Cyanate; D-Allose; Phthalate; Xylobiose; Bacitracin; Chitobiose; Nopaline; D-Rhamnose; Xanthosine; Lipoprotein; Maltotriose; Maltodextrin; Oleandomycin; Isomaltotriose; Digalacturonate; 2-Aminoethylphosphonate; Galactose oligosaccharide; Methyl beta-D-galactoside; (E)-4-(Trimethylammonio)but-2-enoate; Octopine; Ciprofloxacin; Melibiose; Deoxyinosine; Vitamin B12; Fe(III)hydroxamate; Fe(III)dicitrate; Fe-enterobactin; Molybdate; Norfloxacin; Capsular polysaccharide; Lipo-oligosaccharide; Teichoic acid; Hemine; Sparfloxacin; Moxifloxacin; Polymyxin B; Colistin sulfate; Fe2+; Fe3+; Alkanesulfonate; Coelichelin; AI-2; Mannopine; Nickel(2+); N-Formyl-4-amino-5-aminomethyl-2-methylpyrimidine; alpha-1,5-L-Arabinobiose; alpha-1,5-L-Arabinotriose; alpha-1,5-L-Arabinotetraose; Aldotetraouronic acid; Tungstate; D-Galactofuranose; S-Methyl-L-cysteine; Maltotetraose
